L-cysteine biosynthesis in Kosakonia oryziphila

Class: Amino-acid biosynthesis. Proteins placed by automatic annotation (unreviewed entries).

Sub-pathway: L-cysteine from L-serine
Step 1 of 2: serine O-acetyltransferase (EC 2.3.1.30). Genes: GA0061070_100292 (A0A1C3ZPH5)
  L-serine + acetyl-CoA = O-acetyl-L-serine + CoA [RHEA:24560]
Step 2 of 2: cysteine synthase (EC 2.5.1.47). Genes: GA0061070_102049 (A0A1C4E4E4), GA0061070_102054 (A0A1C4E4P0)
  O-acetyl-L-serine + hydrogen sulfide = L-cysteine + acetate [RHEA:14829]
